MapMan bin: Phytohormone action > ethylene > perception and signal transduction
Species: Glycine max
Database: MapMan bin assignment (MapMan store resource 533)
Identifier: 11.5.2
Parent bin: Phytohormone action > ethylene
Child terms with annotated genes: Phytohormone action > ethylene > perception and signal transduction > receptor protein (ETR/ERS) (11); Phytohormone action > ethylene > perception and signal transduction > regulatory protein (RTE/RTH) of receptor activity (4); Phytohormone action > ethylene > perception and signal transduction > regulatory protein (TRP1) of receptor activity (4); Phytohormone action > ethylene > perception and signal transduction > signal modulator (ARGOS) (10); Phytohormone action > ethylene > perception and signal transduction > signal transducer (EIN2) (3); Phytohormone action > ethylene > perception and signal transduction > regulatory EIN2-phosphorylating kinase (CTR1) (4); Phytohormone action > ethylene > perception and signal transduction > regulatory EIN2-stabilizing factor (MHZ3) (3); Phytohormone action > ethylene > perception and signal transduction > EIN3 transcription factor activity (15)

Phytohormone action > ethylene > perception and signal transduction > receptor protein (ETR/ERS) (11):
- EIN4 (GAF/HisKA/CheY-like REC domain-containing protein)
- ETR2 (ethylene receptor)
- glyma.19g249100
- LOC100787425 (ethylene receptor 2)
- LOC100794417 (ethylene response sensor 1)
- LOC100795340 (ethylene receptor)
- LOC100795799 (ethylene receptor)
- LOC100802569 (ethylene response sensor 1)
- LOC100802948 (ethylene receptor 2)
- LOC100805023 (protein EIN4)
- LOC100811462 (protein EIN4)

Phytohormone action > ethylene > perception and signal transduction > regulatory protein (RTE/RTH) of receptor activity (4):
- LOC100527909 (uncharacterized LOC100527909)
- LOC100817575 (transmembrane protein 222-like)
- LOC100779664 (transmembrane protein 222-like)
- LOC100786957 (transmembrane protein 222-like)

Phytohormone action > ethylene > perception and signal transduction > regulatory protein (TRP1) of receptor activity (4):
- LOC100792585 (tetratricopeptide repeat protein 1)
- LOC100808386 (tetratricopeptide repeat protein 1-like)
- glyma.15g020100
- LOC100799775 (tetratricopeptide repeat protein 1)

Phytohormone action > ethylene > perception and signal transduction > signal modulator (ARGOS) (10):
glyma.03g128400, glyma.03g130700, glyma.04g135200, glyma.07g274000, glyma.11g156100, glyma.13g195400, glyma.13g195500, glyma.15g234000, glyma.19g130900, glyma.19g132700

Phytohormone action > ethylene > perception and signal transduction > signal transducer (EIN2) (3):
LOC100781309, LOC100801190, LOC100813034

Phytohormone action > ethylene > perception and signal transduction > regulatory EIN2-phosphorylating kinase (CTR1) (4):
LOC100810555 LOC100800648 LOC100775768 LOC100787894

Phytohormone action > ethylene > perception and signal transduction > regulatory EIN2-stabilizing factor (MHZ3) (3):
glyma.09g114300, LOC100806185, LOC100810495

Phytohormone action > ethylene > perception and signal transduction > EIN3 transcription factor activity (15):
- LOC100805418 (EIN3-binding F-box protein 1)
- LOC100777079 (protein ETHYLENE INSENSITIVE 3)
- LOC100810084 (probable basic-leucine zipper transcription factor J)
- LOC100820247 (EIN3-binding F-box protein 1)
- LOC100819226 (EIN3-binding F-box protein 1)
- LOC100789795 (putative ETHYLENE INSENSITIVE 3-like 4 protein)
- LOC100792339 (EIN3-binding F-box protein 1)
- LOC100800288 (putative ETHYLENE INSENSITIVE 3-like 4 protein)
- LOC100791051 (ETHYLENE INSENSITIVE 3-like 1 protein)
- GRR1 (putative EIN3-binding F-box protein)
- LOC100798037 (ETHYLENE INSENSITIVE 3-like 1 protein)
- LOC100775868 (protein ETHYLENE INSENSITIVE 3)
- LOC100786182 (EIN3-binding F-box protein 1)
- LOC100818629 (ETHYLENE INSENSITIVE 3-like 1 protein)
- LOC100812291 (EIN3-binding F-box protein 1)
